Organism: Vibrio eleionomae. Proteins placed by automatic annotation (unreviewed entries).

Sub-pathway: oxaloacetate from (S)-malate (quinone route)
Step 1 of 1: malate dehydrogenase (quinone) (EC 1.1.5.4). Genes: mqo (F9817_17255, A0A7X4RW38)
  (S)-malate + a quinone = a quinol + oxaloacetate [RHEA:46012]

Sub-pathway: isocitrate from oxaloacetate
Step 1 of 2: citrate synthase (unknown stereospecificity) (EC 2.3.3.16); citrate (Si)-synthase (EC 2.3.3.1). Genes: F9817_02610 (A0A7X4LI55)
  oxaloacetate + acetyl-CoA + H2O = citrate + CoA + H(+) [RHEA:16845]
Step 2 of 2: aconitate hydratase (EC 4.2.1.3); 2-methylisocitrate dehydratase (EC 4.2.1.99). Genes: acnB (F9817_05030, A0A7X4LII8)
  citrate = D-threo-isocitrate [RHEA:10336]
  (2S,3R)-3-hydroxybutane-1,2,3-tricarboxylate = 2-methyl-cis-aconitate + H2O [RHEA:17941]

Sub-pathway: succinate from succinyl-CoA (ligase route)
Step 1 of 1: succinate--CoA ligase (ADP-forming) (EC 6.2.1.5); succinate--CoA ligase (GDP-forming) (EC 6.2.1.4). Genes: sucC (F9817_02645, A0A7X4LHN1), sucD (F9817_02650, A0A7X4LHZ6)
  succinate + ATP + CoA = succinyl-CoA + ADP + phosphate [RHEA:17661]
  GTP + succinate + CoA = succinyl-CoA + GDP + phosphate [RHEA:22120]

Sub-pathway: fumarate from succinate (eukaryal route)
Step 1 of 1: succinate dehydrogenase (EC 1.3.5.1). Genes: sdhA (F9817_02625, A0A7X4LHL0)
  a quinone + succinate = fumarate + a quinol [RHEA:40523]

Not placed at a step:
Other members. Genes: sdhD (F9817_02620, A0A7X4LHM5)

Pathway: tricarboxylic acid cycle (carbohydrate metabolism) in Vibrio eleionomae.
